# Fatty acid biosynthesis - Mucilaginibacter aureus
KEGG pathway maue00061
Organism: Mucilaginibacter aureus (Prokaryotes > Bacteria > Bacteroidota > Mucilaginibacter)
Genes are placed on KEGG's reference pathway by orthology. The organism may not use every step.
Only part of this genome's gene assignments is listed here.
Class: Metabolism > Lipid metabolism

[Reactions]
* Acetyl-[acyl-carrier protein] + Malonyl-[acyl-carrier protein] => Acetoacetyl-[acp]. Acetyl-[acyl-carrier protein] + Malonyl-[acyl-carrier protein] <=> Acetoacetyl-[acp] + CO2 + Acyl-carrier protein (R04355, EC 2.3.1.179). Catalysed by 3-oxoacyl-[acyl-carrier-protein] synthase II: fabF (ACFGVR_02505), fabF (ACFGVR_23455).
* Butyryl-[acp] + Malonyl-[acyl-carrier protein] => 3-Oxohexanoyl-[acp]. Butyryl-[acp] + Malonyl-[acyl-carrier protein] <=> 3-Oxohexanoyl-[acp] + CO2 + Acyl-carrier protein (R04952, EC 2.3.1.179). Catalysed by 3-oxoacyl-[acyl-carrier-protein] synthase II: fabF.
* Hexanoyl-[acp] + Malonyl-[acyl-carrier protein] => 3-Oxooctanoyl-[acp]. Hexanoyl-[acp] + Malonyl-[acyl-carrier protein] <=> 3-Oxooctanoyl-[acp] + CO2 + Acyl-carrier protein (R04957, EC 2.3.1.179). Catalysed by 3-oxoacyl-[acyl-carrier-protein] synthase II: fabF.
* Octanoyl-[acp] + Malonyl-[acyl-carrier protein] => 3-Oxodecanoyl-[acp]. Octanoyl-[acp] + Malonyl-[acyl-carrier protein] <=> 3-Oxodecanoyl-[acp] + CO2 + Acyl-carrier protein (R04960, EC 2.3.1.179). Catalysed by 3-oxoacyl-[acyl-carrier-protein] synthase II: fabF.
* Decanoyl-[acp] + Malonyl-[acyl-carrier protein] => 3-Oxododecanoyl-[acp]. Decanoyl-[acp] + Malonyl-[acyl-carrier protein] <=> 3-Oxododecanoyl-[acp] + CO2 + Acyl-carrier protein (R04963, EC 2.3.1.179). Catalysed by 3-oxoacyl-[acyl-carrier-protein] synthase II: fabF.
* Dodecanoyl-[acyl-carrier protein] + Malonyl-[acyl-carrier protein] => 3-Oxotetradecanoyl-[acp]. Dodecanoyl-[acyl-carrier protein] + Malonyl-[acyl-carrier protein] <=> 3-Oxotetradecanoyl-[acp] + CO2 + Acyl-carrier protein (R04726, EC 2.3.1.179). Catalysed by 3-oxoacyl-[acyl-carrier-protein] synthase II: fabF.
* Tetradecanoyl-[acp] + Malonyl-[acyl-carrier protein] => 3-Oxohexadecanoyl-[acp]. Tetradecanoyl-[acp] + Malonyl-[acyl-carrier protein] <=> 3-Oxohexadecanoyl-[acp] + CO2 + Acyl-carrier protein (R04968, EC 2.3.1.179). Catalysed by 3-oxoacyl-[acyl-carrier-protein] synthase II: fabF.
* Acetyl-CoA <=> Malonyl-CoA. ATP + Acetyl-CoA + HCO3- <=> ADP + Orthophosphate + Malonyl-CoA (R00742, EC 6.4.1.2). Catalysed by acetyl-CoA carboxylase, biotin carboxylase subunit: accC (ACFGVR_02650), accC (ACFGVR_10265); acetyl-CoA carboxylase carboxyl transferase subunit beta: accD (ACFGVR_23195).
* Acyl-[acyl-carrier protein] + Malonyl-[acyl-carrier protein] => 3-Oxoacyl-[acyl-carrier protein]. Acyl-[acyl-carrier protein] + Malonyl-[acyl-carrier protein] <=> 3-Oxoacyl-[acyl-carrier protein] + CO2 + Acyl-carrier protein (R02768, EC 2.3.1.179). Catalysed by 3-oxoacyl-[acyl-carrier-protein] synthase II: fabF.
* Hexadecanoyl-[acp] + Malonyl-[acyl-carrier protein] => 3-Oxostearoyl-[acp]. Hexadecanoyl-[acp] + Malonyl-[acyl-carrier protein] <=> 3-Oxostearoyl-[acp] + Acyl-carrier protein + CO2 (R07762, EC 2.3.1.179). Catalysed by 3-oxoacyl-[acyl-carrier-protein] synthase II: fabF.
